Propanoate metabolism - Acidilutibacter cellobiosedens
KEGG pathway spoa00640
Organism: Acidilutibacter cellobiosedens (Prokaryotes > Bacteria > other Bacillota > Acidilutibacter)
The steps and any description are KEGG's general ones. This genome's genes are matched to them by orthology.
Class: Metabolism > Carbohydrate metabolism

[Propanoyl-CoA metabolism, propanoyl-CoA => succinyl-CoA (module M00741, partly present)]
(1) Propanoyl-CoA => (S)-Methylmalonyl-CoA. Reaction R01859. No gene is listed for this step.
(2) (S)-Methylmalonyl-CoA <=> (R)-Methylmalonyl-CoA. (R)-Methylmalonyl-CoA <=> (S)-Methylmalonyl-CoA (R02765, EC 5.1.99.1). Catalysed by methylmalonyl-CoA/ethylmalonyl-CoA epimerase: mce (EQM13_14820).
(3) (R)-Methylmalonyl-CoA <=> Succinyl-CoA (R00833, EC 5.4.99.2). Catalysed by methylmalonyl-CoA mutase, N-terminal domain: EQM13_14835; methylmalonyl-CoA mutase, C-terminal domain: EQM13_14830.

[Further reactions]
* Propanoyl-CoA <=> Propenoyl-CoA. Electron-transferring flavoprotein + Propanoyl-CoA <=> Reduced electron-transferring flavoprotein + Propenoyl-CoA (R04432, EC 1.3.8.1). Catalysed by butyryl-CoA dehydrogenase: EQM13_03815.
* Propanoyl-CoA => 2-Oxobutanoate. 2 Oxidized ferredoxin + 2-Oxobutanoate + CoA <=> 2 Reduced ferredoxin + Propanoyl-CoA + CO2 + 2 H+ (R01199, EC 1.2.7.1). Catalysed by pyruvate ferredoxin oxidoreductase alpha subunit: porA (EQM13_05465); pyruvate ferredoxin oxidoreductase beta subunit: EQM13_05470; pyruvate ferredoxin oxidoreductase delta subunit: EQM13_05460; pyruvate ferredoxin oxidoreductase gamma subunit: EQM13_05455.
* Propanoyl phosphate <=> Propanoyl-CoA. Propanoyl-CoA + Orthophosphate <=> Propanoyl phosphate + CoA (R00921, EC 2.3.1.8). Catalysed by putative phosphotransacetylase: pduL (EQM13_11130).
* Enzyme N6-(dihydrolipoyl)lysine => Enzyme N6-(lipoyl)lysine. Enzyme N6-(dihydrolipoyl)lysine + NAD+ <=> Enzyme N6-(lipoyl)lysine + NADH + H+ (R07618, EC 1.8.1.4). Catalysed by dihydrolipoyl dehydrogenase: lpdA (EQM13_01765), lpdA (EQM13_14650), lpdA (EQM13_02510).
* Propanoate <=> Propanoyl phosphate. ATP + Propanoate <=> ADP + Propanoyl phosphate (R01353, EC 2.7.2.1). Catalysed by acetate kinase: EQM13_08250.
* 2-Hydroxybutanoic acid <=> 2-Oxobutanoate. 2-Hydroxybutanoic acid + NAD+ <=> 2-Oxobutanoate + NADH + H+ (R01000, EC 1.1.1.27). Catalysed by L-lactate dehydrogenase: EQM13_05410.
* Hydroxyacetone => Propane-1,2-diol. Propane-1,2-diol + NAD+ <=> Hydroxyacetone + NADH + H+ (R10717, EC 1.1.1.6). Catalysed by glycerol dehydrogenase: EQM13_08800.
* (S)-Lactaldehyde <=> Methylglyoxal. (S)-Lactaldehyde + NAD+ <=> Methylglyoxal + NADH + H+ (R10715, EC 1.1.1.6). Catalysed by glycerol dehydrogenase: EQM13_08800.

[Compounds on the reference map, across all species]
Acetyl-CoA; Succinate; Thiamin diphosphate; Malonyl-CoA; Succinyl-CoA; beta-Alanine; Propanoyl-CoA; 2-Oxobutanoate; Glycerone phosphate; Propanoate; (S)-Lactate; 3-Oxopropanoate; (S)-Lactaldehyde; Propanal; Acrylic acid; Methylglyoxal; Propane-1,2-diol; (S)-Methylmalonyl-CoA; Propynoate; Lactoyl-CoA; Propenoyl-CoA; 3-Hydroxypropanoate; (R)-Methylmalonyl-CoA; Methylmalonate; 2-Methylcitrate; beta-Alanyl-CoA; Propanoyl phosphate; (Z)-But-2-ene-1,2,3-tricarboxylate; (2S,3R)-3-Hydroxybutane-1,2,3-tricarboxylate; Hydroxyacetone; 3-Hydroxypropionyl-CoA; Propane-1-ol; Propionyladenylate; 2-Hydroxybutanoic acid; 3-Oxopropionyl-CoA; (S)-Methylmalonate semialdehyde; Enzyme N6-(lipoyl)lysine; Enzyme N6-(dihydrolipoyl)lysine; 2-(alpha-Hydroxypropyl)thiamine diphosphate; Enzyme N6-(S-propyldihydrolipoyl)lysine; 2-Methyl-trans-aconitate

[Related pathways]
* Glycolysis / Gluconeogenesis; Citrate cycle (TCA cycle); Glycine, serine and threonine metabolism; Cysteine and methionine metabolism; Valine, leucine and isoleucine degradation; beta-Alanine metabolism; Pyruvate metabolism; Pantothenate and CoA biosynthesis
